Pathway: Pyrimidine metabolism - Stomatobaculum sp. F0698
KEGG pathway stom00240
Organism: Stomatobaculum sp. F0698 (Prokaryotes > Bacteria > Clostridia > Stomatobaculum)
Derived from the reference map by orthology, which does not show that the pathway is active here.
Class: Metabolism > Nucleotide metabolism

De novo pyrimidine biosynthesis, glutamine (+ PRPP) => UMP (module M00051, complete in this genome):
Step 1: L-Glutamine => Carbamoyl phosphate. 2 ATP + L-Glutamine + HCO3- + H2O <=> 2 ADP + Orthophosphate + L-Glutamate + Carbamoyl phosphate (R00575, EC 6.3.5.5). Catalysed by carbamoyl-phosphate synthase large subunit: carB (QU660_03410); carbamoyl-phosphate synthase small subunit: QU660_03405.
Step 2: Carbamoyl phosphate => N-Carbamoyl-L-aspartate. Carbamoyl phosphate + L-Aspartate <=> Orthophosphate + N-Carbamoyl-L-aspartate (R01397, EC 2.1.3.2). Catalysed by aspartate carbamoyltransferase catalytic subunit: pyrB (QU660_04765); aspartate carbamoyltransferase regulatory subunit: QU660_04770.
Step 3: N-Carbamoyl-L-aspartate <=> (S)-Dihydroorotate. (S)-Dihydroorotate + H2O <=> N-Carbamoyl-L-aspartate (R01993, EC 3.5.2.3). Catalysed by dihydroorotase: QU660_09665.
Step 4: (S)-Dihydroorotate <=> Orotate. (S)-Dihydroorotate + NAD+ <=> Orotate + H+ + NADH (R01869, EC 1.3.1.14). Catalysed by dihydroorotate dehydrogenase electron transfer subunit: QU660_06095; dihydroorotate dehydrogenase (NAD+) catalytic subunit: QU660_06090.
Step 5: Orotate + 5-Phospho-alpha-D-ribose 1-diphosphate <=> Orotidine 5'-phosphate. Orotidine 5'-phosphate + Diphosphate <=> Orotate + 5-Phospho-alpha-D-ribose 1-diphosphate (R01870, EC 2.4.2.10). Catalysed by orotate phosphoribosyltransferase: pyrE (QU660_06085), QU660_06270.
Step 6: Orotidine 5'-phosphate => UMP. Orotidine 5'-phosphate <=> UMP + CO2 (R00965, EC 4.1.1.23). Catalysed by orotidine-5'-phosphate decarboxylase: pyrF (QU660_06100).

Further reactions:
* dUTP => dUMP. dUTP + H2O <=> dUMP + Diphosphate (R02100, EC 3.6.1.23). Catalysed by dUTP diphosphatase: QU660_06255.
* UMP <=> UDP. ATP + UMP <=> ADP + UDP (R00158, EC 2.7.4.22). Catalysed by uridylate kinase: pyrH (QU660_03965).
* Uracil => UMP. UMP + Diphosphate <=> Uracil + 5-Phospho-alpha-D-ribose 1-diphosphate (R00966, EC 2.4.2.9). Catalysed by uracil phosphoribosyltransferase: upp (QU660_03360).
* UMP => Uridine. UMP + H2O <=> Uridine + Orthophosphate (R00963, EC 3.1.3.5). Catalysed by 5'-nucleotidase: QU660_01845.
* Uridine => UMP. ATP + Uridine <=> ADP + UMP (R00964, EC 2.7.1.48). Catalysed by uridine kinase: QU660_04780.
* Uridine => UMP. UTP + Uridine <=> UDP + UMP (R00967). Catalysed by uridine kinase: QU660_04780.
* Uridine => UMP. GTP + Uridine <=> GDP + UMP (R00968, EC 2.7.1.48). Catalysed by uridine kinase: QU660_04780.
* Uridine => UMP. ITP + Uridine <=> IDP + UMP (R00970). Catalysed by uridine kinase: QU660_04780.
* Uridine => UMP. dGTP + Uridine <=> dGDP + UMP (R01880). Catalysed by uridine kinase: QU660_04780.
* Uridine => UMP. dTTP + Uridine <=> dTDP + UMP (R02097). Catalysed by uridine kinase: QU660_04780.
* Uridine => UMP. dCTP + Uridine <=> dCDP + UMP (R02327). Catalysed by uridine kinase: QU660_04780.
* Uridine => UMP. dUTP + Uridine <=> dUDP + UMP (R02332). Catalysed by uridine kinase: QU660_04780.
* dUMP => Deoxyuridine. dUMP + H2O <=> Deoxyuridine + Orthophosphate (R02102, EC 3.1.3.5, 3.1.3.89). Catalysed by 5'-nucleotidase: QU660_01845; 5'-deoxynucleotidase: yfbR (QU660_09080).
* dTMP => Thymidine. dTMP + H2O <=> Thymidine + Orthophosphate (R01569, EC 3.1.3.5, 3.1.3.89). Catalysed by 5'-nucleotidase: QU660_01845; 5'-deoxynucleotidase: yfbR.
* dTTP => dTMP. dTTP + H2O <=> dTMP + Diphosphate (R11323, EC 3.6.1.-). Catalysed by nucleoside triphosphate pyrophosphatase: QU660_08455.
* UTP => UMP. UTP + H2O <=> UMP + Diphosphate (R00662, EC 3.6.1.-). Catalysed by nucleoside triphosphate pyrophosphatase: QU660_08455.
* UTP => dUTP. UTP + Formate <=> dUTP + CO2 + H2O (R11635, EC 1.1.98.6). Catalysed by ribonucleoside-triphosphate reductase (formate): nrdD (QU660_03330).
* CTP => CMP. CTP + H2O <=> CMP + Diphosphate (R00515, EC 3.6.1.-). Catalysed by nucleoside triphosphate pyrophosphatase: QU660_08455.
* Cytidine => CMP. ATP + Cytidine <=> ADP + CMP (R00513, EC 2.7.1.48). Catalysed by uridine kinase: QU660_04780.
* CMP => Cytidine. CMP + H2O <=> Cytidine + Orthophosphate (R00511, EC 3.1.3.5). Catalysed by 5'-nucleotidase: QU660_01845.
* Cytidine => CMP. UTP + Cytidine <=> UDP + CMP (R00516). Catalysed by uridine kinase: QU660_04780.
* CMP <=> CDP. ATP + CMP <=> ADP + CDP (R00512, EC 2.7.4.25). Catalysed by CMP/dCMP kinase: cmk (QU660_06145).
* dCMP => dUMP. dCMP + H2O <=> dUMP + Ammonia (R01663, EC 3.5.4.12). Catalysed by dCMP deaminase: QU660_07880.
* dCMP => Deoxycytidine. dCMP + H2O <=> Deoxycytidine + Orthophosphate (R01664, EC 3.1.3.5, 3.1.3.89). Catalysed by 5'-nucleotidase: QU660_01845; 5'-deoxynucleotidase: yfbR.
* dCMP <=> dCDP. ATP + dCMP <=> ADP + dCDP (R01665, EC 2.7.4.25). Catalysed by CMP/dCMP kinase: cmk.
* Cytidine => CMP. GTP + Cytidine <=> GDP + CMP (R00517, EC 2.7.1.48). Catalysed by uridine kinase: QU660_04780.
* Cytidine => CMP. dATP + Cytidine <=> dADP + CMP (R01548). Catalysed by uridine kinase: QU660_04780.
* Cytidine => CMP. dGTP + Cytidine <=> dGDP + CMP (R02091). Catalysed by uridine kinase: QU660_04780.
* Cytidine => CMP. dCTP + Cytidine <=> dCDP + CMP (R02371). Catalysed by uridine kinase: QU660_04780.
* Cytidine => CMP. dUTP + Cytidine <=> dUDP + CMP (R02372). Catalysed by uridine kinase: QU660_04780.
* CTP => dCTP. CTP + Formate <=> dCTP + CO2 + H2O (R11636, EC 1.1.98.6). Catalysed by ribonucleoside-triphosphate reductase (formate): nrdD.

Modules complete in this genome:
* De novo pyrimidine biosynthesis, glutamine (+ PRPP) => UMP (M00051)
